A KEGG organism pathway
Organism: Acinetobacter sp. BHS4 (Prokaryotes > Bacteria > other Gammaproteobacteria > Acinetobacter)
Derived from the reference map by orthology, which does not show that the pathway is active here.

[Reactions]
* Phosphonoacetaldehyde => Acetaldehyde. Phosphonoacetaldehyde + H2O <=> Acetaldehyde + Orthophosphate (R00747, EC 3.11.1.1). Catalysed by phosphonoacetaldehyde hydrolase: KIP84_10765.
* 2-Aminoethylphosphonate => Phosphonoacetaldehyde. 2-Aminoethylphosphonate + Pyruvate <=> Phosphonoacetaldehyde + L-Alanine (R04152, EC 2.6.1.37). Catalysed by 2-aminoethylphosphonate-pyruvate transaminase: phnW (KIP84_10770).
* N-Monomethyl-2-aminoethylphosphonate => Phosphonoacetaldehyde. N-Monomethyl-2-aminoethylphosphonate + Oxygen + H2O <=> Phosphonoacetaldehyde + Methylamine + Hydrogen peroxide (R13384, EC 1.5.3.27). Catalysed by 2-(methylaminoethyl)phosphonate oxidase: KIP84_10775.
* 2-Aminoethylphosphonate => Phosphonoacetaldehyde. 2-Aminoethylphosphonate + Oxygen + H2O <=> Phosphonoacetaldehyde + Ammonia + Hydrogen peroxide (R13389, EC 1.5.3.27). Catalysed by 2-(methylaminoethyl)phosphonate oxidase: KIP84_10775.

[Compounds on the reference map, across all species]
Pyruvate; Acetate; Glycine; Formate; Phosphoenolpyruvate; Acetaldehyde; D-Ribose 5-phosphate; D-Ribose 1,5-bisphosphate; Methane; 3-Phosphonopyruvate; Phosphonoacetaldehyde; 2-Aminoethylphosphonate; L-Phosphinothricin; 2-Amino-3-phosphonopropanoate; CMP-2-aminoethylphosphonate; CMP-N-trimethyl-2-aminoethylphosphonate; Diacylglyceryl-2-aminoethylphosphonate; Diacylglyceryl-N-trimethyl-2-aminoethylphosphonate; Lipophosphonoglycan; (2-Amino-1-hydroxyethyl)phosphonate; N-Monomethyl-2-aminoethylphosphonate; N-Dimethyl-2-aminoethylphosphonate; Ceramide 2-aminoethylphosphonate; Phosphonoacetate; Ciliatocholate; 1-Carboxyvinyl carboxyphosphonate; 3-(Hydrohydroxyphosphoryl)pyruvate; 2-Hydroxyethylphosphonate; Hydroxymethylphosphonate; Phosphonoformate; Bialaphos; N-Trimethyl-2-aminoethylphosphonate; Rhizocticin B; 2-Oxo-4-phosphonobutanoate; FR 900098; Formylphosphonate; Rhizocticin A; Phosphonoformyl-CMP; 2-Phosphinomethylmalate; Deamino-alpha-keto-demethylphosphinothricin; N-Acetyldemethylphosphinothricin; N-Acetyldemethylphosphinothricin tripeptide; N-Acetylbialaphos; N-Acetylphosphinothricin; Rhizocticin C; Rhizocticin D; Demethylphosphinothricin; Methylphosphonate; alpha-D-Ribose 1-methylphosphonate 5-triphosphate; alpha-D-Ribose 1-methylphosphonate 5-phosphate; alpha-D-Ribose 1,2-cyclic phosphate 5-phosphate; D-Ribose 2,5-bisphosphate; 3-Phosphinomethylmalate; 2-Acetamidoethylphosphonate; N-Ethylacetamide; (R)-2-(Phosphonomethyl)malate; (1R)-(2-Amino-1-hydroxyethyl)phosphonate

Name of this pathway: Phosphonate and phosphinate metabolism - Acinetobacter sp. BHS4
KEGG pathway acie00440
Class: Metabolism > Metabolism of other amino acids

Natural products containing carbon-phosphorous bonds, so-called C-P compounds, are derivatives of phosphonate and phosphinate with substitution of alkyl group for hydrogen of phosphorus-hydrogen bonds. C-P compounds have been found in many organisms, but only protists and bacteria, mostly Actinobacteria, have biosynthetic capacity. A common reaction in the biosynthetic pathway is C-P bond forming reaction from phosphoenolpyruvate (PEP) to phosphonopyruvate (PnPy) catalyzed by PEP phosphomutase. 2-Aminoethylphosphonate (AEP) is the most abundant C-P compound in the natural world. AEP derivatives include phosphonoprotein, phosphonoglycan, and phosphonolipid. Other known C-P compounds are bioactive substances used in medicine (antibiotics) and agriculture (herbicide) such as fosfomycin, FR-33289, rhizocticin, and bialaphos.

[Related pathways]
* Glycolysis / Gluconeogenesis; Pentose phosphate pathway; Glycine, serine and threonine metabolism
